Protoporphyrin-IX biosynthesis in Mariniphaga anaerophila

Class: Porphyrin-containing compound metabolism. Proteins placed by automatic annotation (unreviewed entries).

Sub-pathway: 5-aminolevulinate from L-glutamyl-tRNA(Glu)
Step 1 of 2: glutamyl-tRNA reductase (EC 1.2.1.70). Genes: hemA (SAMN05444274_10950, A0A1M5EIC1)
  (S)-4-amino-5-oxopentanoate + tRNA(Glu) + NADP(+) = L-glutamyl-tRNA(Glu) + NADPH + H(+) [RHEA:12344]
Step 2 of 2: glutamate-1-semialdehyde 2,1-aminomutase (EC 5.4.3.8). Genes: hemL (SAMN05444274_10954, A0A1M5EJ33)
  (S)-4-amino-5-oxopentanoate = 5-aminolevulinate [RHEA:14265]

Sub-pathway: coproporphyrinogen-III from 5-aminolevulinate
Step 1 of 4: porphobilinogen synthase (EC 4.2.1.24). Genes: SAMN05444274_10953 (A0A1M5EJ72)
  2 5-aminolevulinate = porphobilinogen + 2 H2O + H(+) [RHEA:24064]
Step 3 of 4: uroporphyrinogen-III synthase (EC 4.2.1.75). Genes: SAMN05444274_10952 (A0A1M5EIJ0)
  hydroxymethylbilane = uroporphyrinogen III + H2O [RHEA:18965]
Step 4 of 4: uroporphyrinogen decarboxylase (EC 4.1.1.37). Genes: SAMN05444274_10955 (A0A1M5EJD3)
  uroporphyrinogen III + 4 H(+) = coproporphyrinogen III + 4 CO2 [RHEA:19865]

Sub-pathway: protoporphyrinogen-IX from coproporphyrinogen-III (AdoMet route)
Step 1 of 1: coproporphyrinogen dehydrogenase (EC 1.3.98.3). Genes: SAMN05444274_106273 (A0A1M5CUQ5)
  coproporphyrinogen III + 2 S-adenosyl-L-methionine = protoporphyrinogen IX + 2 5'-deoxyadenosine + 2 L-methionine + 2 CO2 [RHEA:15425]
